Phospholipid metabolism in Megamonas hypermegale

Class: Lipid metabolism. Proteins placed by automatic annotation (unreviewed entries).

Member: acyl phosphate:glycerol-3-phosphate acyltransferase (EC 2.3.1.275). Genes: plsY (SAMEA4364220_01042, A0A239TMV1)
  an acyl phosphate + sn-glycerol 3-phosphate = a 1-acyl-sn-glycero-3-phosphate + phosphate [RHEA:34075]
Member: phosphate acyltransferase (EC 2.3.1.274). Genes: plsX (SAMEA4364220_01332, A0A239TSM9)
  a fatty acyl-[ACP] + phosphate = an acyl phosphate + holo-[ACP] [RHEA:42292]
